Pathway: ABC transporters - Corynebacterium kroppenstedtii
KEGG pathway ckp02010
Organism: Corynebacterium kroppenstedtii (Prokaryotes > Bacteria > Actinomycetota > Corynebacterium)
Derived from the reference map by orthology, which does not show that the pathway is active here.
Class: Environmental Information Processing > Membrane transport

The ATP-binding cassette (ABC) transporters form one of the largest known protein families, and are widespread in bacteria, archaea, and eukaryotes. They couple ATP hydrolysis to active transport of a wide variety of substrates such as ions, sugars, lipids, sterols, peptides, proteins, and drugs. The structure of a prokaryotic ABC transporter usually consists of three components; typically two integral membrane proteins each having six transmembrane segments, two peripheral proteins that bind and hydrolyze ATP, and a periplasmic (or lipoprotein) substrate-binding protein. Many of the genes for the three components form operons as in fact observed in many bacterial and archaeal genomes. On the other hand, in a typical eukaryotic ABC transporter, the membrane spanning protein and the ATP-binding protein are fused, forming a multi-domain protein with the membrane-spanning domain (MSD) and the nucleotide-binding domain (NBD).

Interactions and regulation (reference wiring, genes placed by orthology):
  Orthophosphate is linked to the complex of ckrop_0401 [pstB] + ckrop_0400 [pstA] + ckrop_0399 [pstC] + ckrop_0398 [pstS] (relation type not given).
  Lipopolysaccharide is linked to the complex of ckrop_2042 [wzt] + ckrop_2041 [wzm] (relation type not given).
  L-Glutamate is linked to the complex of ckrop_1106 [gluA] + ckrop_1110 [gluD] + ckrop_1107 [gluB] (relation type not given).
  Betaine/Choline/L-Proline is linked to the complex of ckrop_0410 [opuA]/ckrop_1010 [opuA] + ckrop_1009 [opuBD] group (ckrop_1009 [opuBD], ckrop_1011 [opuBD], ckrop_0408 [opuBD], ckrop_0409 [opuBD]) + ckrop_0407 [opuC]/ckrop_1008 [opuC] (relation type not given).
  D-Methionine is linked to the complex of ckrop_0330 [metN] + ckrop_0329 [metI] + metQ (relation type not given).
  Oligopeptide is linked to the complex of ckrop_0092 [oppF] + ckrop_0091 [oppC] + ckrop_0090 [oppB] + ckrop_0089 [oppA] (relation type not given).
  Glutathione is linked to the complex of ckrop_1129 [gsiA] + ckrop_1128 [gsiD] + ckrop_1127 [gsiC] (relation type not given).
  Manganese is linked to the complex of ckrop_1573 [mntA] + ckrop_1574 [mntB] + ckrop_1572 [mntC] (relation type not given).
  Coelichelin/Fe-enterobactin is linked to the complex of ckrop_0503 [fepB] group (ckrop_0503 [fepB], ckrop_1813 [fagD], ckrop_0465 [fagD], ckrop_1798 [fagD]) + ckrop_0468 [fepD] + ckrop_0466 [fepC] + ckrop_0467 [fepG] (relation type not given).
  Biotin is linked to the complex of bioN + bioM + bioY (relation type not given).
  Biotin is linked to the complex of ckrop_1532 [ecfT]/ckrop_0612 [ecfT]/ckrop_1723 [ecfT] + bioY (relation type not given).
  sn-Glycerol 3-phosphate is linked to the complex of ugpC + ugpE + ugpA + ugpB (relation type not given).

Genes:
  ckrop_0407: ABC-type transport system, substrate-binding protein [K05845]
  ckrop_1008: ABC-type transport system, substrate-binding protein [K05845]
  ckrop_1009: ABC-type transport system, permease protein [K05846]
  ckrop_1011: ABC-type transport system, permease protein [K05846]
  ckrop_0408: ABC-type transport system, permease protein [K05846]
  ckrop_0409: ABC-type transport system, permease protein [K05846]
  ckrop_0410: ABC-type transport system, ATP-binding protein [K05847; EC 7.6.2.9]
  ckrop_1010: ABC-type transport system, ATP-binding protein [K05847; EC 7.6.2.9]
  ugpB (ckrop_1659): sn-glycerol-3-phosphate transport system, solute-binding protein [K05813]
  ugpA (ckrop_1661): sn-glycerol-3-phosphate transport system, permease protein [K05814]
  ugpE (ckrop_1660): sn-glycerol-3-phosphate transport system, permease protein [K05815]
  ugpC (ckrop_1658): sn-glycerol-3-phosphate transport system, ATP-binding protein [K05816; EC 7.6.2.10]
  ckrop_0398: phosphate ABC transport system, solute-binding protein [K02040]
  ckrop_0399: phosphate ABC transport system, permease protein [K02037]
  ckrop_0400: phosphate ABC transport system, permease protein [K02038]
  ckrop_0401: phosphate ABC transport system, ATP-binding protein [K02036; EC 7.3.2.1]
  ckrop_1107: glutamate ABC transport system, solute-binding protein [K10005]
  ckrop_1110: glutamate ABC transport system, permease protein [K10007]
  ckrop_1106: glutamate ABC transport system, ATP-binding protein [K10008; EC 7.4.2.1]
  metQ (ckrop_0331): methionine ABC transport system, substrate-binding protein [K02073]
  ckrop_0329: methionine ABC transport system, permease protein [K02072]
  ckrop_0330: methionine ABC transport system, ATP-binding protein [K02071]
  ckrop_0089: ABC-type transport system, substrate-binding protein [K15580]
  ckrop_0090: ABC-type transport system, permease protein [K15581]
  ckrop_0091: ABC-type transport system, permease protein [K15582]
  ckrop_0092: ABC-type transport system, ATP-binding protein [K10823]
  ckrop_1127: ABC-type transport system, permease protein [K13890]
  ckrop_1128: ABC-type transport system, permease protein [K13891]
  ckrop_1129: ABC-type transport system, ATP-binding protein [K13892]
  ckrop_0503: putative enterochelin-binding protein [K23185]
  ckrop_1813: iron ABC transport system, substrate-binding protein [K25286]
  ckrop_0465: ferrichrome-binding protein precursor [K25286]
  ckrop_1798: ABC-type transport system, substrate-binding protein [K25286]
  ckrop_0468: iron ABC transport system, permease protein [K23186]
  ckrop_0467: iron ABC transport system, permease protein [K23187]
  ckrop_0466: iron ABC transport system, ATP-binding protein [K23188; EC 7.2.2.17, 7.2.2.-]
  ckrop_1572: manganese ABC transport system, solute-binding protein [K11601]
  ckrop_1574: manganese ABC transport system, permease protein [K11602]
  ckrop_1573: manganese ABC transport system, ATP-binding protein [K11603; EC 7.2.2.5]
  bioY (ckrop_1114): BioY family protein [K03523]
  bioN (ckrop_1116): ABC-type biotin transport system, permease protein [K16783]
  bioM (ckrop_1115): ABC-type biotin transport system, ATP-binding protein [K16784; EC 7.6.2.-]
  ckrop_1532: ABC-type transport system, permease protein [K16785]
  ckrop_0612: ABC-type transport system, permease protein [K16785]
  ckrop_1723: ABC-type transport system, permease protein [K16785]
  ckrop_2041: ABC-type transport system, permease protein [K09690]
  ckrop_2042: ABC-type transport system, ATP-binding protein [K09691; EC 7.5.2.14]
  ckrop_1440: cell division protein FtsX [K09811]
  ftsE (ckrop_1441): Cell divison ATP-binding protein ftsE [K09812]
  ckrop_1535: putative ABC transport system [K14698; EC 7.-.-.-]
  ckrop_1536: putative ABC transport system [K14699; EC 7.-.-.-]
  ckrop_1375: ABC-type transport system, ATP-binding protein [K18230]
